miR-186-5p (seed AAAGAAU)
Macaca mulatta, TargetScanHuman 8.0

Members: mml-miR-186-5p CAAAGAAUUCUCCUUUUGGGCU

Method: default predictions from seed matches in 3' UTRs; a lower score predicts stronger repression; sites lie in this species' sequence aligned to the human 3' UTR, and genes are matched by the human symbol

Cumulative weighted context++ score -0.4 or lower (13):
- AC114546.1
- ARAP2 (ArfGAP with RhoGAP domain, ankyrin repeat and PH domain 2)
- BMPR1A (bone morphogenetic protein receptor type 1A)
- CXCL13 (C-X-C motif chemokine ligand 13)
- EIF2D (eukaryotic translation initiation factor 2D)
- FOXD1 (forkhead box D1)
- GRIN2B (glutamate ionotropic receptor NMDA type subunit 2B)
- HNMT (histamine N-methyltransferase)
- INSM1 (INSM transcriptional repressor 1)
- KB-1980E6.3
- PTH (parathyroid hormone)
- SMIM15 (small integral membrane protein 15)
- SYCP1 (synaptonemal complex protein 1)

Score from -0.4 to -0.2 (42):
- MIB1 (MIB E3 ubiquitin protein ligase 1)
- RNF125 (ring finger protein 125)
- TOB1 (transducer of ERBB2, 1)
- STK17B (serine/threonine kinase 17b)
- TMEM170B (transmembrane protein 170B)
- UBE2K (ubiquitin conjugating enzyme E2 K)
- UHMK1 (U2AF homology motif kinase 1)
- NUP155 (nucleoporin 155)
- KCNJ13 (potassium inwardly rectifying channel subfamily J member 13)
- EFEMP1 (EGF containing fibulin extracellular matrix protein 1)
- HOXB2 (homeobox B2)
- TRAPPC8 (trafficking protein particle complex subunit 8)
- SNRNP48 (small nuclear ribonucleoprotein U11/U12 subunit 48)
- UBE2R2 (ubiquitin conjugating enzyme E2 R2)
- FUT8 (fucosyltransferase 8)
- NOG (noggin)
- SUCLA2 (succinate-CoA ligase ADP-forming subunit beta)
- DNAJC8 (DnaJ heat shock protein family (Hsp40) member C8)
- GABRA4 (gamma-aminobutyric acid type A receptor subunit alpha4)
- RAB2A (RAB2A, member RAS oncogene family)
- MOB1A (MOB kinase activator 1A)
- MAP3K2 (mitogen-activated protein kinase kinase kinase 2)
- RHBDF2 (rhomboid 5 homolog 2)
- ANK3 (ankyrin 3)
- LIN7C (lin-7 homolog C, crumbs cell polarity complex component)
- PID1 (phosphotyrosine interaction domain containing 1)
- CENPK (centromere protein K)
- GMFB (glia maturation factor beta)
- TMED2 (transmembrane p24 trafficking protein 2)
- MICU3 (mitochondrial calcium uptake family member 3)
- ZFP36L2 (ZFP36 ring finger protein like 2)
- SALL1 (spalt like transcription factor 1)
- DUT (deoxyuridine triphosphatase)
- FAM193B (family with sequence similarity 193 member B)
- DUS3L (dihydrouridine synthase 3 like)
- DSPP (dentin sialophosphoprotein)
- ZDHHC13 (zinc finger DHHC-type palmitoyltransferase 13)
- MXD1 (MAX dimerization protein 1)
- RP1-170O19.20
- SUMO2 (small ubiquitin like modifier 2)
- FOXN2 (forkhead box N2)
- UBE2B (ubiquitin conjugating enzyme E2 B)

Score weaker than -0.2, or not scored (842):
ASB15, PCDH17, BRINP2, MYT1L, HOOK1, IGSF11, BICD2, FICD, KHDRBS3, RIOK3, TENM1, ARFGEF1, DOCK3, ACSBG1, PGGT1B, PPP1R12A, TLN1, STON2, IGFBPL1, GPR183, SETD9, ZNF70, PAX5, ZNF710, SLC23A2,
ALG14, OTULINL, GINM1, LRRTM3, SLC30A8, EIF5B, SHANK2, YY1, NCOA4, NFAT5, STIM2, KDM5A, STOX2, FBXL5, MORC1, BSND, SYT11, NKX2-1, RAPGEF4, DLC1, LYSET, RP11-422N16.3, ADGRG7, ZBTB12, LIN7A,
CCNDBP1, FTO, ACVR2B, FAM124B, TOMM6, FGF7, PDE3A, GPATCH2L, UBE2Q2, CAMLG, PDGFC, CELF3, DTD2, BACH1, DYNLRB1, STAG2, MDFIC, CEP41, LDHAL6A, ARPC2, RFC1, PAK3, CDR2L, SLAMF6, BAHD1,
FIGN, TRIM25, DSN1, HMGN5, PRDX6, ZNF385A, TECRL, SERINC3, LETMD1, EIF2S2, SENP7, ZBTB39, SSBP3, CYB5R4, SPTLC2, SYT7, DCLRE1C, ZFP36L1, CA1, TPRG1, WIPF2, CNTNAP2, TGFBR2, SP4, LNPEP,
SLC22A23, GLIPR1, ONECUT2, PIGV, RSRC2, NDFIP2, ZC3H6, VSIG10, ACAP2, TBC1D12, PCDHA8, LOC701476, TRIP4, CHD9, NARS1, ZNF831, DFFA, FBXO47, SMIM12, BTBD3, ROCK1, GTF3C2, OSBPL8, ICMT, RAB41,
TFAP2A, REV1, FGF5, SAMD12, SPAST, MLLT3, FOXK1, RUNX1T1, PARG, TTPA, LCOR, HYCC2, JCAD, PDGFA, GIPC2, MAPK1, TRABD2B, LUC7L2, ARMC8, KLF12, SP3, PLEKHA3, CCDC80, MCC, OCLN,
RORC, MXI1, PCDHA1, DNAJB4, FASTKD2, EED, MAP2K6, SMARCA5, GLP2R, IRX2, PPIP5K2, KBTBD7, IRS1, CMC1, JPH3, SREK1, HNRNPA0, RBM38, NRG2, TNFRSF11A, KLHL23, NSD1, SEC62, SRPK1, C1QTNF3,
AKAP5, OSBPL3, HAUS6, GPR12, PP13439, TMEM184A, MTF1, CDK14, CISD2, KIF3A, PURB, CHST2, METTL24, MSRB3, CLDN1, CADM1, SLC17A8, MTSS2, TSPYL1, OTUD6A, AGPS, TMEM132B, RPS15A, GFPT1, RAB3IP,
RORB, SLC25A12, SNX2, TNKS2, MAPK1IP1L, CGNL1, MCTP1, PPP1R12B, HEMK1, PCDHA12, VGLL3, SMPD3, SCYL3, TMTC1, PYGO1, EIF2B2, IGDCC4, CDC42, LPGAT1, SNAPC3, MORC2, EMP2, MTDH, ZC3H18, ZDBF2,
FLJ00388, EIF3A, HOOK3, ATP6V1C2, WTIP, OTUD4, CDK5R1, QKI, RNF181, PTAR1, NAA15, FAM241A, CALB1, RAD54L2, RRAGD, KLHL24, ATP5MC3, AOPEP, DENND5B, PAQR3, PHLDA3, CDKN2AIP, SLITRK4, HERPUD2, NDRG3,
SGPP2, MBD2, ABI2, PABPC1, ANO6, PHC1, PDE10A, KDELR2, TRPC1, EDA, LVRN, ZBED4, USP37, ELOVL6, PDS5B, AP5M1, S100PBP, WNT4, MTO1, AGO3, KCTD16, CTNS, PMEPA1, MME, SBNO1,
DCAF10, SKIC3, ZBTB7A, RNF170, GCC2, TTLL7, NAA35, ARHGAP42, TSC22D2, CISD1, RAB11B, SEC63, ZNF608, NRL, SIPA1L3, SPPL2A, UBR2, MAP2, ZBTB8B, NECAB1, FHIP2A, ZNF449, MARCHF7, FOXK2, MEX3A,
MRPS10, MYPN, UBE2W, DERL2, RSU1, UNC45B, INO80D, XIAP, GALNT13, EPC2, C4orf46, PCGF5, MAML2, SOX11, MAP7, ELAPOR2, PTPN11, GABRB1, CREB3L2, BCL11B, GZF1, PCDHA3, TRIM67, KIAA1614, C15orf56,
SMNDC1, GPR37, VPS26B, NLE1, PLEK, ZNF215, CAB39L, FHL5, BMPR2, PIAS2, RBM26, FNDC3B, FAM13A, PXDC1, CACNG2, HAS2, ATP2B4, CHIC1, ACTR3, SH3RF1, GALC, SPRYD3, DHX9, DYNLL2, SEC61A1,
ATL1, PDCD6IP, NMT1, PALD1, HNRNPR, MMAA, BCAR3, NHLRC2, CLVS2, DKK1, SEC31B, PCDHAC2, MPLKIP, NPR3, DSTN, LAMP1, EPN2, PSMD5, PDS5A, VAPB, C18orf25, TMEM168, FXR1, HMGB1, CREBBP,
EIF4E, GLRX2, NPNT, NBEAL1, TIPARP, AC079341.1, ZNF281, RBFOX2, MIER1, SRSF10, EPC1, PCDHA11, ST13, SMLR1, RP11-10A14.4, PDE4D, GPR65, PRKCA, YAF2, SMURF2, ACSM2A, KIAA0408, BNC2, RGS22, ANKRD28,
TEAD1, SACK1B, RAB29, APTX, KPNA1, FAM161A, PAN3, AFG2A, IMPG2, GK5, LRP12, PLPPR4, KMT5B, WWC3, TMED8, ALG11, ARCN1, SYAP1, METTL21A, CNTNAP1, PIK3R3, RPS6KA3, ATP5J2-PTCD1, QTMAN, SNAP25,
LOC696244, BZW1, TFAP2B, TRAF7, SMC3, ODF2L, TMEM236, C14orf37, RBM7, PTEN, CXXC5, GYPA, SLC16A10, KNDC1, RAB4A, LAMTOR5, IPO5, FKBP14, CASP9, STRN, RAD23B, JAG1, CDKN1B, ASB7, TMEM184C,
SESN3, PSME3, G2E3, SLC10A6, YIPF6, RNF11, CILK1, THRB, DGKH, AFTPH, EIF1AX, RBMX2, ATP9A, FAM114A2, PIK3C3, DUSP13B, CADPS, ARHGAP26, FUT9, ZZZ3, ATG7, ERI1, ZNF706, DDR2, AKAP1,
ATP8A2, NR4A2, NDUFB9, PAPPA2, UBQLN2, MFAP3L, UBR3, PEG3, HCN1, PCSK1, PARD3B, FECH, POFUT2, BMP5, CPEB3, ABCC1, NAA40, SERAC1, CDC50B, SLC16A9, MTMR6, HIF1A, C2orf69, FGF10, C7orf76,
IFT74, PCDHA13, ZNF652, ANTXR2, GRIA2, GPR85, LRRC10B, EIF4E3, PCDHAC1, PTS, PARVA, GNPTAB, MAPK8, ZBTB8A, LMBR1, ANKRD12, ASAP3, LMAN1, CRAMP1, AGFG1, RGPD4, NXPH1, GNAZ, VCF1, PLXNA4,
PDP2, NCBP2, C7orf55-LUC7L2, VXN, SENP6, WDR44, PSMD11, TPR, SRPK2, NUP35, CTDSPL2, ATAD2, CABS1, CASK, ERI2, SORT1, TMEM218, RAD18, LAMTOR3, ABCC2, DIRAS2, SPSB1, NSG2, EAF1, GPCPD1,
WAC, SLC30A7, TCF21, SRSF9, PSD3, MITF, TERF1, POLH, TMEM35, AZIN1, POC1B-GALNT4, CNKSR3, GARRE1, SMAD6, TUT4, BTD, SYT6, CDC50C, SLF2, DEK, ZCCHC14, MIP, WDR12, RIMS2, USF2,
ELK4, RBFOX1, PCDHA2, NUP37, ZNF292, PAK7, RAB6A, INVS, MDGA1, HNRNPUL2, BLMH, SMC6, SUZ12, RSBN1L, PHF21A, PSPC1, FRMD4B, RALGPS1, IGSF10, TMEM183A, CCND2, CUL3, REL, IL2, PSMD12,
SIDT1, CNTN4, PIGF, NADK2, APBB2, KRR1, TMF1, UBXN7, ADCY5, PUM2, SLC26A4, TMED7, C20orf112, DHX40, DCP1A, AGPAT5, TNIK, PLXDC2, MAN1A2, LMO3, C16orf52, KCMF1, ZFYVE16, SRGAP2, IRF8,
ZCCHC24, SSH1, MON2, STX7, BAZ2B, UPF1, CCDC30, NCKAP5, CPEB2, CDC42BPA, PTCHD1, PCDHA10, SYNPO2, KLHL31, SLC22A15, FAM117B, JMY, CA5B, DIXDC1, BET1, BRWD3, WNK3, ZCCHC4, KDM7A, SNX18,
TMCO1, AFF1, CKAP4, MMAB, LARP4B, TTC13, KIAA1328, OSER1, VEZT, KMT5A, SYTL3, CLLU1, HNRNPU, DYNC1I2, FAM120A, C17orf104, IGF1R, FAM216A, KCNB1, SAMD4A, C5orf64, CYLD, KCNK13, NUDCD2, CLSTN2,
GID4, CDC5L, JAG2, SGMS2, NEDD4, NUCKS1, SHPRH, PCDHA4, PDE3B, AK3, ZBTB21, PRKAA2, BPTF, TMOD1, ENPEP, DMD, TSR2, CHRM3, LAMP2, PIK3CA, MFSD6, FBXO48, RIMOC1, KLF7, ZNF644,
CHSY3, BDH2, FOXJ3, DUSP7, AHSA2, PKNOX1, ZBTB11, FAR1, PANX1, CHURC1, PCDHA5, LEPROTL1, WIPI2, BTF3, FGF2, DDX42, RNF217, HELZ, N4BP2L1, CCNT2, AC140061.12, DAZAP2, ATP1A2, SNX30, RPRD2,
SULT1C2, CREBRF, CHSY1, CLPX, EHF, CSNK2A1, BMP2K, DNAJC27, LRRC58, RDH10, PPP1R15B, TMEM151B, C3H21orf91, HIPK1, SATB1, ZKSCAN3, TERF2, TMEM242, BCAT1, TRPM7, ARHGAP22, ZNF592, GJA3, TULP4, CYCS,
SH3PXD2A, TTBK2, KPNA6, LGALS8, CELF1, CCDC171, ZC3H11A, LHX4, SLC39A14, PCDHA9, RP11-770J1.4, RB1CC1, C17orf85, DPP9, BTRC, SRI, KIAA0087, MYT1, MEX3B, TOP2B, OXSR1, SCOC, AFG3L2, FAM168A, ZFAND3,
SLC9B2, PTGES3, ZBTB20, CADM2, CDK6, INTS2, IGF1, GFRA1, AIDA, PCDHA7, SCAF8, CNTN5, SPTSSA, EIF5, GCLM, FNDC3A, ERCC6L, BCL2L11, MBD5, HPSE, PPP1CC, ZBTB34, VPS53, ATXN7, SMAD2,
RNF216, CDH11, PCDHA6, PTCD1, MCFD2, AKT3, SLC35A3, PBX1, RPS6KB1, KLHL11, SMIM8, PDE12, SNX27, NR5A2, SDC2, C4H6orf62, RAB21, SHOC2, RILPL1, ZBTB10, KAZN, GNAI1, GTF2A2, DDX52, LRATD1,
C2orf91, RAB11A, KCNJ15, HYCC1, NEGR1, FRMD4A, NKAP, ZDHHC23, MTCL3, RGPD6, MOSPD1, ABRAXAS2, PPTC7, ATXN7L3B, MAFG, ASXL3, PEG10
